# RNA degradation - Theropithecus gelada (gelada)
KEGG pathway tge03018
Organism: Theropithecus gelada (gelada) (Eukaryotes > Animals > Mammals > Primates)
The steps and any description are KEGG's general ones. This genome's genes are matched to them by orthology.
Class: Genetic Information Processing > Folding, sorting and degradation

The correct processing, quality control and turnover of cellular RNA molecules are critical to many aspects in the expression of genetic information. In eukaryotes, two major pathways of mRNA decay exist and both pathways are initiated by poly(A) shortening of the mRNA. In the 5' to 3' pathway, this is followed by decapping which then permits the 5' to 3' exonucleolytic degradation of transcripts. In the 3' to 5' pathway, the exosome, a large multisubunit complex, plays a key role. The exosome exists in archaeal cells, too. In bacteria, endoribonuclease E, a key enzyme involved in RNA decay and processing, organizes a protein complex called degradosome. RNase E or R interacts with the phosphate-dependent exoribonuclease polynucleotide phosphorylase, DEAD-box helicases, and additional factors in the RNA-degrading complex.

[Interactions and regulation (reference wiring, genes placed by orthology)]
- PAN2 binds PAN3.
- PABPC1 group (PABPC1, PABPC5, PABPC4L, PABPC3, PABPC1L, PABPC4, PABPC1L2A, PABPC1L2B) binds BTG3 group (BTG3, BTG4, TOB1, TOB2, BTG1, BTG2).
- PABPC1 group activates PAN3 by binding.
- PABPC1 group activates CNOT7/CNOT8.

[Genes]
- DCPS (112606568): LOW QUALITY PROTEIN: m7GpppX diphosphatase [K12584; EC 3.6.1.59]
- EXOSC1 (112631277): exosome complex component CSL4 isoform X1 [K07573]
- EXOSC2 (112608411): exosome complex component RRP4 isoform X1 [K03679]
- EXOSC3 (112607877): exosome complex component RRP40 isoform X1 [K03681]
- EXOSC8 (112610602): exosome complex component RRP43 [K12586]
- EXOSC6 (112614404): exosome complex component MTR3 [K12587]
- EXOSC7 (112618164): exosome complex component RRP42 isoform X1 [K12589]
- EXOSC4 (112630070): exosome complex component RRP41 [K11600]
- EXOSC5 (112612160): exosome complex component RRP46 [K12590]
- EXOSC9 (112624451): exosome complex component RRP45 isoform X1 [K03678]
- DIS3 (112610623): exosome complex exonuclease RRP44 isoform X1 [K12585; EC 3.1.13.-]
- EXOSC10 (112620107): exosome component 10 isoform X1 [K12591; EC 3.1.13.-]
- C1D (112605371): nuclear nucleic acid-binding protein C1D [K12592]
- MPHOSPH6 (112614763): M-phase phosphoprotein 6 [K12593]
- DIS3L (112627905): DIS3-like exonuclease 1 isoform X1 [K18681; EC 3.1.13.-]
- TENT4B (112614722): non-canonical poly(A) RNA polymerase PAPD5 isoform X1 [K03514; EC 2.7.7.19]
- TENT4A (112626971): non-canonical poly(A) RNA polymerase PAPD7 [K03514; EC 2.7.7.19]
- ZCCHC7 (112608228): zinc finger CCHC domain-containing protein 7 [K12597]
- MTREX (112626738): exosome RNA helicase MTR4 isoform X1 [K12598; EC 5.6.2.6]
- SKIC2 (112622248): helicase SKI2W isoform X1 [K12599; EC 5.6.2.6]
- SKIC3 (112625984): tetratricopeptide repeat protein 37 isoform X1 [K12600]
- SKIC8 (112627535): WD repeat-containing protein 61 isoform X1 [K12602]
- CNOT6L (112625086): CCR4-NOT transcription complex subunit 6-like isoform X1 [K12603; EC 3.1.13.4]
- CNOT6 (112626475): CCR4-NOT transcription complex subunit 6 isoform X1 [K12603; EC 3.1.13.4]
- CNOT1 (112613906): CCR4-NOT transcription complex subunit 1 isoform X1 [K12604]
- CNOT2 (112634281): CCR4-NOT transcription complex subunit 2 [K12605]
- CNOT3 (112613068): CCR4-NOT transcription complex subunit 3 [K12580]
- CNOT4 (112620926): CCR4-NOT transcription complex subunit 4 isoform X1 [K10643; EC 2.3.2.27]
- CNOT7 (112629762): CCR4-NOT transcription complex subunit 7 isoform X1 [K12581]
- CNOT8 (112625863): CCR4-NOT transcription complex subunit 8 isoform X1 [K12581]
- CNOT9 (112635824): CCR4-NOT transcription complex subunit 9 isoform X1 [K12606]
- CNOT10 (112619177): CCR4-NOT transcription complex subunit 10 [K12607]
- DHX36 (112619159): ATP-dependent RNA helicase DHX36 isoform X1 [K14442; EC 5.6.2.6]
- PARN (112614387): poly(A)-specific ribonuclease PARN isoform X1 [K01148; EC 3.1.13.4]
- PNLDC1 (112622996): poly(A)-specific ribonuclease PNLDC1 [K01148; EC 3.1.13.4]
- BTG3 (112620451): protein BTG3 isoform X1 [K14443]
- BTG4 (112606737): protein BTG4 [K14443]
- TOB1 (112610082): protein Tob1 isoform X1 [K14443]
- TOB2 (112633345): protein Tob2 [K14443]
- BTG1 (112633988): protein BTG1 [K14443]
- BTG2 (112634482): protein BTG2 [K14443]
- PABPC1 (112629868): polyadenylate-binding protein 1 isoform X1 [K13126]
- PABPC5 (112615877): polyadenylate-binding protein 5 [K13126]
- PABPC4L (112624867): polyadenylate-binding protein 4-like [K13126]
- PABPC3 (112610648): polyadenylate-binding protein 3 isoform X1 [K13126]
- PABPC1L (112632734): polyadenylate-binding protein 1-like isoform X1 [K13126]
- PABPC4 (112626360): polyadenylate-binding protein 4 isoform X1 [K13126]
- PABPC1L2A (112616170): polyadenylate-binding protein 1-like 2 [K13126]
- PABPC1L2B (112616258): polyadenylate-binding protein 1-like 2 [K13126]
- PAN2 (112634333): PAN2-PAN3 deadenylation complex catalytic subunit PAN2 isoform X1 [K12571; EC 3.1.13.4]
- PAN3 (112610980): PAN2-PAN3 deadenylation complex subunit PAN3 [K12572]
- DCP1A (112618610): mRNA-decapping enzyme 1A isoform X1 [K12610; EC 3.-.-.-]
- DCP1B (112634002): mRNA-decapping enzyme 1B isoform X1 [K12611; EC 3.-.-.-]
- DCP2 (112625928): m7GpppN-mRNA hydrolase isoform X1 [K12613; EC 3.6.1.62]
- DDX6 (112606772): probable ATP-dependent RNA helicase DDX6 [K12614; EC 5.6.2.7]
- EDC3 (112627407): enhancer of mRNA-decapping protein 3 isoform X1 [K12615]
- EDC4 (112614065): enhancer of mRNA-decapping protein 4 isoform X1 [K12616]
- PATL1 (112606811): protein PAT1 homolog 1 [K12617]
- XRN1 (112619028): 5'-3' exoribonuclease 1 isoform X1 [K12618; EC 3.1.13.-]
- XRN2 (112632745): 5'-3' exoribonuclease 2 isoform X1 [K12619; EC 3.1.13.-]
- 112617211: U8 snoRNA-decapping enzyme [K16855; EC 3.6.1.62, 3.6.1.64]
- 112617516: U8 snoRNA-decapping enzyme [K16855; EC 3.6.1.62, 3.6.1.64]
- NUDT16 (112619589): U8 snoRNA-decapping enzyme isoform X1 [K16855; EC 3.6.1.62, 3.6.1.64]
- LSM1 (112630645): U6 snRNA-associated Sm-like protein LSm1 isoform X1 [K12620]
- LSM2 (112617522): U6 snRNA-associated Sm-like protein LSm2 [K12621]
- LSM3 (112618360): U6 snRNA-associated Sm-like protein LSm3 [K12622]
- LSM4 (112612407): U6 snRNA-associated Sm-like protein LSm4 isoform X1 [K12623]
- LSM5 (112620473): U6 snRNA-associated Sm-like protein LSm5 isoform X1 [K12624]
- LSM6 (112624626): U6 snRNA-associated Sm-like protein LSm6 [K12625]
- LSM7 (112612270): U6 snRNA-associated Sm-like protein LSm7 [K12626]
- LSM8 (112620783): LSM8 homolog, U6 small nuclear RNA associated [K12627]
- 112621107: alpha-enolase-like isoform X1 [K01689; EC 4.2.1.11]
- ENO2 (112635583): gamma-enolase isoform X1 [K01689; EC 4.2.1.11]
- ENO1 (112608045): alpha-enolase isoform X1 [K01689; EC 4.2.1.11]
- ENO3 (112609016): beta-enolase isoform X1 [K01689; EC 4.2.1.11]
- 112620048: alpha-enolase-like isoform X1 [K01689; EC 4.2.1.11]
- 112624578: alpha-enolase-like [K01689; EC 4.2.1.11]
- PNPT1 (112605132): polyribonucleotide nucleotidyltransferase 1, mitochondrial [K00962; EC 2.7.7.8]
- PFKP (112617401): ATP-dependent 6-phosphofructokinase, platelet type isoform X1 [K00850; EC 2.7.1.11]
- PFKL (112620269): ATP-dependent 6-phosphofructokinase, liver type isoform X1 [K00850; EC 2.7.1.11]
- PFKM (112634756): ATP-dependent 6-phosphofructokinase, muscle type isoform X1 [K00850; EC 2.7.1.11]
- 112617405: stress-70 protein, mitochondrial isoform X1 [K04043]
- HSPA9 (112625713): stress-70 protein, mitochondrial [K04043]
- HSPD1 (112636000): 60 kDa heat shock protein, mitochondrial isoform X1 [K04077; EC 5.6.1.7]

[Related pathways]
- mRNA surveillance pathway
